Type V secretion system in Commensalibacter melissae AMU001

Genome GCF_003691365.1 (Alphaproteobacteria); 2 of 4 orthologous groups present.

- FhaC, Two-partner (type Vb) secretion system  protein, HlyB/FhaC/ShlB/HecB family (COG2831): D9V35_RS01825 (WP_122123064.1, 576 aa), D9V35_RS04460 (WP_122123538.1, 575 aa)
- TamB, Autotransporter translocation and assembly protein TamB (COG2911): D9V35_RS03245 (WP_122123350.1, 1426 aa), D9V35_RS04470 (WP_122123540.1, 4683 aa)
Not found in this genome: Hia (COG5295), EstA (COG5571)
